Organism: Manihot esculenta
Source: CassavaCyc table of unknown date (computationally predicted pathway/genome database)

Reactions in order:
1. L-isoleucine + a reduced [NADPH-hemoprotein reductase] + dioxygen => N-hydroxy-L-isoleucine + an oxidized [NADPH-hemoprotein reductase] + H2O + H+ (EC 1.14.13.117)
   enzyme: isoleucine N-monooxygenase, encoded by CYP79D2, CYP79D1
2. N-hydroxy-L-isoleucine + a reduced [NADPH-hemoprotein reductase] + dioxygen => N,N-dihydroxy-L-isoleucine + an oxidized [NADPH-hemoprotein reductase] + H2O (EC 1.14.13.117)
   enzyme: N-hydroxyisoleucine N-monooxygenase, encoded by CYP79D2, CYP79D1
3. H+ + N,N-dihydroxy-L-isoleucine => (E)-2-methylbutanal oxime + CO2 + H2O
   enzyme: N,N-dihydroxy-L-isoleucine decarboxylase, encoded by CYP79D1, CYP79D2
4. (E)-2-methylbutanal oxime => (Z)-2-methylbutanal oxime
   enzyme: 2-methylbutanal oxime cis-trans isomerase, encoded by CYP79D2, CYP79D1
5. (Z)-2-methylbutanal oxime => 2-methylbutanenitrile + H2O (EC 1.14.13.-)
   enzyme: (Z)-2-methylbutanal-oxime dehydratase, encoded by CYP71E7
   enzyme: AT5G25130, encoded by Manes.12G132800, Manes.12G132900, Manes.13G021200
6. 2-methylbutanenitrile + a reduced [NADPH-hemoprotein reductase] + dioxygen => 2-hydroxy-2-methylbutanenitrile + H2O + an oxidized [NADPH-hemoprotein reductase] (EC 1.14.13.-)
   enzyme: 2-methylbutyronitrile hydroxylase, encoded by CYP71E7, Manes.12G132800, Manes.12G132900, Manes.13G021200
7. UDP-α-D-glucose + 2-hydroxy-2-methylbutanenitrile => lotaustralin + UDP + H+ (EC 2.4.1.63)
   no enzyme is linked to this step in the database
8. L-valine + dioxygen + a reduced [NADPH-hemoprotein reductase] => N-hydroxy-L-valine + an oxidized [NADPH-hemoprotein reductase] + H2O + H+ (EC 1.14.13.118)
   enzyme: valine N-monooxygenase, encoded by CYP79D2, CYP79D1, Manes.12G133500, Manes.13G094200
9. N-hydroxy-L-valine + dioxygen + a reduced [NADPH-hemoprotein reductase] => N,N-dihydroxy-L-valine + an oxidized [NADPH-hemoprotein reductase] + H2O (EC 1.14.13.118)
   enzyme: N-hydroxyvaline N-monooxygenase, encoded by CYP79D2, CYP79D1
   enzyme: N-hydroxy-L-valine N-monooxygenase, encoded by Manes.12G133500, Manes.13G094200
10. N,N-dihydroxy-L-valine + H+ => (E)-2-methylpropanal-oxime + CO2 + H2O
   enzyme: N,N-dihydroxy-L-valine decarboxylase, encoded by CYP79D1, CYP79D2
   enzyme: N,N-dihydroxy-L-valine carboxy-lyase, encoded by Manes.12G133500, Manes.13G094200
11. (E)-2-methylpropanal-oxime => (Z)-2-methylpropanal-oxime
   no enzyme is linked to this step in the database
12. (Z)-2-methylpropanal-oxime => 2-methylpropanenitrile + H2O (EC 1.14.13.-)
   enzyme: (Z)-2-methylpropanal-oxime dehydratase, encoded by CYP71E7, Manes.12G132800, Manes.12G132900, Manes.13G021200
13. 2-methylpropanenitrile + dioxygen + a reduced [NADPH-hemoprotein reductase] => 2-hydroxy-2-methylpropanenitrile + an oxidized [NADPH-hemoprotein reductase] + H2O (EC 1.14.13.-)
   enzyme: 2-methylpropionitrile hydroxylase, encoded by CYP71E7, Manes.12G132800, Manes.12G132900, Manes.13G021200
14. UDP-α-D-glucose + 2-hydroxy-2-methylpropanenitrile => H+ + linamarin + UDP (EC 2.4.1.63)
   no enzyme is linked to this step in the database

Genes (8): CYP79D2, CYP79D1, CYP71E7, Manes.12G132800, Manes.12G132900, Manes.13G021200, Manes.12G133500, Manes.13G094200

Pathway name: superpathway of linamarin and lotaustralin biosynthesis

Identifier: PWY-5991
Sub-pathways: lotaustralin biosynthesis; linamarin biosynthesis
Expected taxonomic range: Linaceae; Euphorbiaceae; Asteraceae; Fabaceae; Papaveraceae
Expected taxonomic range: Papaveraceae; Linaceae; Fabaceae; Euphorbiaceae; Asteraceae
References: PMID 14751300, 10669009, 5417265, 1727632, 15122013, 10636899

Summary (from the reference record of this pathway):
Linamarin and lotaustralin are cyanogenic glycosides. Cyanogenic glycosides are β-glycosides of α-hydroxinitriles. They are derived from amino acids, including tyrosine, phenylalanine, valine, leucine, isoleucine, and cyclopentenyl-glycine. Cyanogenic glycosides are involved in seed germination and plant defense. Their hydrolytic product hydrogen cyanide is very toxic. Over-dose eating cyanogenic glycoside-containing plants by animals and humans can be lethal. Cyanogenic glycosides present in more than 2500 plant species, including the economically important plants cassava, sorghum, flax and lotus. Generally, a particular cyanogenic glycoside occurs only in one or two plant families, and conversely, only one or two cyanogenic glycosides are present in a given plant. However, the isoleucine-derived lotaustralin and valine-derived linamarin have a broader distribution in the plant kingdom. They have been reported in five plant families, and co-exist in lotus, flax and cassava. The pathway of lotaustralin biosynthesis is analogous to linamarin biosynthesis
